Pentose phosphate pathway in Blastococcus colisei

Class: Carbohydrate degradation. Proteins placed by automatic annotation (unreviewed entries).

Sub-pathway: D-glyceraldehyde 3-phosphate and beta-D-fructose 6-phosphate from D-ribose 5-phosphate and D-xylulose 5-phosphate (non-oxidative stage)
Step 2 of 3: transaldolase (EC 2.2.1.2). Genes: tal (FHU33_1844, A0A543PEC9)
  D-sedoheptulose 7-phosphate + D-glyceraldehyde 3-phosphate = D-erythrose 4-phosphate + beta-D-fructose 6-phosphate [RHEA:17053]

Sub-pathway: D-ribulose 5-phosphate from D-glucose 6-phosphate (oxidative stage)
Step 1 of 3: glucose-6-phosphate dehydrogenase (NADP(+)) (EC 1.1.1.49); glucose-6-phosphate dehydrogenase [NAD(P)(+)] (EC 1.1.1.363). Genes: zwf (FHU33_0161, A0A543P9S0), zwf (FHU33_1842, A0A543PEC7)
  D-glucose 6-phosphate + NADP(+) = 6-phospho-D-glucono-1,5-lactone + NADPH + H(+) [RHEA:15841]
Step 2 of 3: 6-phosphogluconolactonase (EC 3.1.1.31). Genes: pgl (FHU33_1840, A0A543PEG2)
  6-phospho-D-glucono-1,5-lactone + H2O = 6-phospho-D-gluconate + H(+) [RHEA:12556]
